3-deoxy-D-manno-octulosonate biosynthesis in endosymbiont of Riftia pachyptila (vent Ph05)

Class: Carbohydrate biosynthesis. Proteins placed by automatic annotation (unreviewed entries).

Sub-pathway: 3-deoxy-D-manno-octulosonate from D-ribulose 5-phosphate
Step 2 of 3: 3-deoxy-8-phosphooctulonate synthase (EC 2.5.1.55). Genes: kdsA (Rifp1Sym_bo00140, G2DDK9)
  D-arabinose 5-phosphate + phosphoenolpyruvate + H2O = 3-deoxy-alpha-D-manno-2-octulosonate-8-phosphate + phosphate [RHEA:14053]
